Organism: Prasinoderma coloniale
Source: MapMan bin assignment (PLAZA 5.0)

Ketopantoate hydroxymethyltransferase (1):
PRCOL_00005166

MapMan bin: Coenzyme metabolism > coenzyme A biosynthesis > pantothenate biosynthesis
Identifier: 7.4.1
Parent bin: Coenzyme metabolism > coenzyme A biosynthesis
Child terms with annotated genes: Coenzyme metabolism > coenzyme A biosynthesis > pantothenate biosynthesis > ketopantoate hydroxymethyltransferase (1)
